Cytochrome P450 11B1 (Probable cytochrome P450 12c1, mitochondrial, Cyp12c1, UniProt Q9VVR9)

Organism: Drosophila melanogaster
EC: 1.14.-.-

Reactions catalysed
2 Reduced adrenal ferredoxin + Androstenedione + Oxygen + 2 Hydrogen Ion => 11b-Hydroxyandrost-4-ene-3,17-dione + 2 Oxidized adrenal ferredoxin + Water